One subsystem of Gut microbiome atlas model msp_1469, a genome-scale metabolic model of unclassified Oscillibacter (metagenomic species pangenome msp_1469): 3 reactions.
The model file names no subsystems; reactions are grouped by the subsystem or pathway that their identifiers have in BiGG, VMH, KEGG or MetaCyc, so a group may be only a fragment of its pathway.

reaction | equation | compartment | EC | gene rule | PMID
glycine synthase | NAD + Glycine + Tetrahydrofolate ⇌ NADH + CO2 + NH3 + 5-10-Methylenetetrahydrofolate | cytosol | 2.1.2.10 | - | -
glycolaldehyde:NAD+ oxidoreductase | H2O + NAD + Glycolaldehyde → NADH + 2 H+ + Glycolate | cytosol | 1.2.1.21 | - | -
(S)-2-Hydroxy-acid:oxygen 2-oxidoreductase | O2 + Glycolate → H2O2 + Glyoxalate | cytosol | 1.1.3.15 | - | -

Subsystem: Glyoxylate and dicarboxylate metabolism